Organism: Kineothrix alysoides. Proteins placed by automatic annotation (unreviewed entries).

Sub-pathway: GMP from XMP (L-Gln route)
Step 1 of 1: GMP synthase (glutamine-hydrolyzing) (EC 6.3.5.2). Genes: guaA (EDD76_101232, A0A4R1R6E4)
  XMP + L-glutamine + ATP + H2O = GMP + L-glutamate + AMP + diphosphate + 2 H(+) [RHEA:11680]

Pathway: GMP biosynthesis (purine metabolism) in Kineothrix alysoides.
